Glyoxylate and dicarboxylate metabolism in Clostridia bacterium UC5.1-2E3 (metagenomic species pangenome msp_0647)
Subsystem of Gut microbiome atlas model msp_0647, a genome-scale metabolic model of Clostridia bacterium UC5.1-2E3 (metagenomic species pangenome msp_0647). It holds 10 reactions.
The model file names no subsystems; reactions are grouped by the subsystem or pathway that their identifiers have in BiGG, VMH, KEGG or MetaCyc, so a group may be only a fragment of its pathway.

1. 4-Hydroxy-2-oxoglutarate glyoxylate-lyase (rxn00328), EC 4.1.3.16, 4.1.1.3, 4.1.2.14
   4-Hydroxy-2-oxoglutarate => Pyruvate + Glyoxalate  (cytosol)

2. Glycolate:NADP+ oxidoreductase (rxn00324), EC 1.1.1.79, 1.1.1.26
   NADPH + Glyoxalate + H+ => NADP + Glycolate  (cytosol)

3. (S)-2-Hydroxy-acid:oxygen 2-oxidoreductase (rxn00333), EC 1.1.3.15
   O2 + Glycolate => H2O2 + Glyoxalate  (cytosol)

4. Formate:NAD+ oxidoreductase (rxn00371), EC 1.2.1.2
   NAD + Formate => NADH + CO2  (cytosol)

5. Hydroxypyruvate ketol-isomerase (rxn01015), EC 5.3.1.22
   Hydroxypyruvate <=> Tartronate semialdehyde  (cytosol)

6. (R)-Glycerate:NAD+ oxidoreductase (rxn01280), EC 1.1.1.60
   NADH + H+ + Tartronate semialdehyde => NAD + Glycerate  (cytosol)

7. (R)-Glycerate:NADP+ oxidoreductase (rxn01281), EC 1.1.1.60
   NADPH + H+ + Tartronate semialdehyde => NADP + Glycerate  (cytosol)

8. Glycol:NAD+ oxidoreductase (rxn01305), EC 1.1.1.77
   NAD + 1,2-Ethanediol <=> NADH + H+ + Glycolaldehyde  (cytosol)

9. glycolaldehyde:NAD+ oxidoreductase (rxn00979), EC 1.2.1.21
   H2O + NAD + Glycolaldehyde => NADH + 2 H+ + Glycolate  (cytosol)

10. (R)-3-Hydroxybutanoyl-CoA:NADP+ oxidoreductase (rxn01453), EC 1.1.1.36
   NADPH + H+ + Acetoacetyl-CoA => NADP + (R)-3-Hydroxybutanoyl-CoA  (cytosol)